# Cagra.0239s0035 targets

Organism: Capsella grandiflora
Source: PlantRegMap
Method: promoter motif matches that lie in conserved elements or pass the FunTFBS conservation filter

Targets with a functional binding site (FunTFBS) (170):
Cagra.2027s0005, Cagra.0418s0023, Cagra.0568s0103, Cagra.3527s0050, Cagra.6254s0008, Cagra.3380s0001, Cagra.5249s0004, Cagra.1757s0010, Cagra.4909s0050, Cagra.0628s0004, Cagra.1390s0020, Cagra.3598s0017, Cagra.1157s0022, Cagra.2238s0097, Cagra.2117s0042, Cagra.0686s0034, Cagra.1383s0011, Cagra.4329s0005, Cagra.2420s0016, Cagra.0288s0006, Cagra.0897s0015, Cagra.0605s0047, Cagra.4031s0027, Cagra.0909s0030, Cagra.0622s0008,
Cagra.1150s0013, Cagra.2175s0001, Cagra.3954s0027, Cagra.0342s0008, Cagra.0608s0009, Cagra.0736s0025, Cagra.5954s0010, Cagra.23907s0011, Cagra.13424s0003, Cagra.3346s0009, Cagra.0534s0016, Cagra.0596s0020, Cagra.1822s0022, Cagra.4011s0001, Cagra.1642s0006, Cagra.0288s0007, Cagra.1561s0020, Cagra.15036s0041, Cagra.4978s0001, Cagra.0160s0006, Cagra.6254s0009, Cagra.1671s0082, Cagra.0202s0041, Cagra.0084s0089, Cagra.3598s0005,
Cagra.1642s0034, Cagra.0133s0070, Cagra.0080s0002, Cagra.0568s0224, Cagra.0751s0025, Cagra.1157s0032, Cagra.6133s0025, Cagra.5647s0013, Cagra.1365s0052, Cagra.6845s0004, Cagra.0612s0083, Cagra.1757s0009, Cagra.0086s0062, Cagra.2331s0002, Cagra.9128s0003, Cagra.0483s0011, Cagra.2281s0007, Cagra.7888s0009, Cagra.0914s0007, Cagra.10840s0006, Cagra.1443s0013, Cagra.10304s0011, Cagra.0154s0033, Cagra.6321s0007, Cagra.0897s0016,
Cagra.0050s0047, Cagra.0926s0071, Cagra.2117s0065, Cagra.1268s0020, Cagra.23907s0012, Cagra.0062s0025, Cagra.11756s0001, Cagra.8563s0002, Cagra.2387s0007, Cagra.2231s0011, Cagra.0736s0023, Cagra.9616s0003, Cagra.0487s0021, Cagra.1085s0015, Cagra.0596s0019, Cagra.0684s0032, Cagra.8452s0002, Cagra.0666s0012, Cagra.1725s0040, Cagra.0690s0032, Cagra.6133s0026, Cagra.1508s0018, Cagra.0686s0071, Cagra.15225s0001, Cagra.0684s0035,
Cagra.0666s0013, Cagra.2238s0058, Cagra.0248s0111, Cagra.0686s0033, Cagra.0824s0030, Cagra.0906s0026, Cagra.16771s0003, Cagra.0454s0013, Cagra.0914s0006, Cagra.1671s0083, Cagra.8452s0001, Cagra.0812s0025, Cagra.1390s0019, Cagra.0578s0002, Cagra.2350s0019, Cagra.0736s0008, Cagra.0202s0042, Cagra.1383s0054, Cagra.2767s0011, Cagra.10304s0010, Cagra.0288s0009, Cagra.1365s0050, Cagra.0255s0024, Cagra.0736s0041, Cagra.4497s0012,
Cagra.1508s0079, Cagra.0050s0010, Cagra.3467s0009, Cagra.0712s0005, Cagra.1961s0013, Cagra.2848s0040, Cagra.8472s0006, Cagra.1681s0042, Cagra.3356s0046, Cagra.3356s0047, Cagra.1372s0013, Cagra.9490s0006, Cagra.1365s0051, Cagra.3501s0012, Cagra.4739s0004, Cagra.1670s0024, Cagra.2350s0106, Cagra.0608s0014, Cagra.0686s0072, Cagra.0147s0028, Cagra.0133s0100, Cagra.0736s0024, Cagra.0926s0024, Cagra.8367s0003, Cagra.2495s0019,
Cagra.0352s0021, Cagra.0062s0028, Cagra.1772s0013, Cagra.0568s0223, Cagra.6677s0007, Cagra.1681s0041, Cagra.0026s0073, Cagra.2471s0039, Cagra.6942s0005, Cagra.0612s0084, Cagra.0712s0013, Cagra.0352s0013, Cagra.3166s0049, Cagra.1671s0261, Cagra.1365s0113, Cagra.0605s0039, Cagra.1508s0019, Cagra.0824s0031, Cagra.2622s0050, Cagra.1889s0003

Targets with a motif in a conserved element (671):
Cagra.0056s0003, Cagra.1681s0012, Cagra.5996s0002, Cagra.3706s0004, Cagra.18779s0003, Cagra.3706s0023, Cagra.0096s0080, Cagra.0202s0002, Cagra.5224s0008, Cagra.3501s0138, Cagra.1681s0010, Cagra.1960s0008, Cagra.3126s0017, Cagra.4268s0006, Cagra.3527s0061, Cagra.0255s0010, Cagra.25917s0006, Cagra.0301s0024, Cagra.0876s0039, Cagra.7526s0026, Cagra.2248s0017, Cagra.1013s0046, Cagra.4395s0169, Cagra.0698s0009, Cagra.3166s0027,
Cagra.0562s0001, Cagra.16630s0009, Cagra.2848s0041, Cagra.0154s0017, Cagra.13389s0005, Cagra.1968s0128, Cagra.2438s0031, Cagra.0884s0002, Cagra.2098s0028, Cagra.15822s0009, Cagra.0993s0007, Cagra.0562s0051, Cagra.0578s0012, Cagra.2281s0034, Cagra.0218s0006, Cagra.2117s0023, Cagra.0551s0064, Cagra.0154s0027, Cagra.0005s0008, Cagra.8024s0008, Cagra.0612s0040, Cagra.2692s0026, Cagra.0807s0005, Cagra.1961s0012, Cagra.0430s0015,
Cagra.0612s0017, Cagra.1305s0022, Cagra.5641s0031, Cagra.2179s0026, Cagra.2460s0048, Cagra.10221s0015, Cagra.0906s0013, Cagra.0483s0065, Cagra.0005s0004, Cagra.1642s0087, Cagra.0342s0005, Cagra.0575s0002, Cagra.1725s0076, Cagra.12804s0004, Cagra.3356s0002, Cagra.0007s0070, Cagra.0891s0081, Cagra.6845s0077, Cagra.7242s0007, Cagra.0447s0006, Cagra.0914s0013, Cagra.1398s0010, Cagra.0964s0008, Cagra.8996s0004, Cagra.1393s0002,
Cagra.2350s0090, Cagra.9128s0007, Cagra.0248s0025, Cagra.2625s0005, Cagra.4237s0018, Cagra.7393s0015, Cagra.0114s0056, Cagra.3285s0001, Cagra.0380s0021, Cagra.1725s0070, Cagra.0964s0006, Cagra.0605s0059, Cagra.1945s0003, Cagra.4610s0006, Cagra.5641s0011, Cagra.2471s0020, Cagra.10427s0001, Cagra.0906s0015, Cagra.25917s0014, Cagra.6254s0013, Cagra.1517s0028, Cagra.1517s0033, Cagra.16630s0004, Cagra.2374s0005, Cagra.5641s0006,
Cagra.0686s0057, Cagra.1268s0005, Cagra.0542s0044, Cagra.0551s0060, Cagra.7234s0004, Cagra.2027s0002, Cagra.9568s0001, Cagra.8005s0003, Cagra.2374s0064, Cagra.1961s0017, Cagra.3356s0001, Cagra.6946s0002, Cagra.1226s0092, Cagra.0450s0015, Cagra.0578s0085, Cagra.9908s0002, Cagra.5961s0006, Cagra.0917s0050, Cagra.0133s0017, Cagra.1390s0001, Cagra.1561s0062, Cagra.2350s0109, Cagra.3631s0011, Cagra.10726s0018, Cagra.16111s0010,
Cagra.2564s0012, Cagra.2519s0018, Cagra.0612s0069, Cagra.0946s0032, Cagra.9536s0021, Cagra.6845s0032, Cagra.14982s0003, Cagra.2848s0031, Cagra.6307s0002, Cagra.0562s0055, Cagra.6263s0007, Cagra.1456s0004, Cagra.1013s0006, Cagra.0342s0041, Cagra.16435s0016, Cagra.0562s0040, Cagra.1202s0009, Cagra.0897s0009, Cagra.3501s0099, Cagra.2369s0003, Cagra.0050s0115, Cagra.2236s0004, Cagra.1961s0054, Cagra.9801s0010, Cagra.0542s0058,
Cagra.0456s0013, Cagra.1671s0166, Cagra.0666s0010, Cagra.0612s0018, Cagra.0622s0015, Cagra.0202s0003, Cagra.0909s0004, Cagra.0645s0015, Cagra.0380s0042, Cagra.0448s0020, Cagra.3474s0023, Cagra.1629s0068, Cagra.4082s0003, Cagra.1891s0021, Cagra.0612s0094, Cagra.1517s0034, Cagra.20893s0007, Cagra.0594s0014, Cagra.4845s0009, Cagra.0248s0035, Cagra.1399s0002, Cagra.2692s0024, Cagra.10840s0003, Cagra.1655s0056, Cagra.1561s0054,
Cagra.2418s0019, Cagra.0259s0005, Cagra.0402s0010, Cagra.1671s0025, Cagra.18223s0002, Cagra.0086s0045, Cagra.1125s0018, Cagra.2516s0012, Cagra.0483s0012, Cagra.1226s0001, Cagra.1504s0070, Cagra.10175s0001, Cagra.0897s0011, Cagra.0349s0001, Cagra.0664s0084, Cagra.0147s0010, Cagra.2238s0068, Cagra.2515s0053, Cagra.0664s0069, Cagra.0133s0058, Cagra.2515s0033, Cagra.4909s0013, Cagra.12076s0002, Cagra.3517s0004, Cagra.6133s0034,
Cagra.1961s0030, Cagra.1822s0006, Cagra.0664s0019, Cagra.0193s0004, Cagra.0846s0008, Cagra.0179s0019, Cagra.1383s0019, Cagra.0402s0081, Cagra.1216s0013, Cagra.1361s0016, Cagra.1535s0008, Cagra.25917s0005, Cagra.1822s0034, Cagra.8164s0004, Cagra.0897s0093, Cagra.1393s0007, Cagra.6164s0002, Cagra.13424s0011, Cagra.2098s0071, Cagra.2238s0055, Cagra.0568s0077, Cagra.0448s0009, Cagra.2776s0006, Cagra.1561s0018, Cagra.24395s0002,
Cagra.0578s0046, Cagra.0268s0024, Cagra.8320s0003, Cagra.0925s0064, Cagra.2306s0006, Cagra.15822s0014, Cagra.4082s0017, Cagra.3598s0008, Cagra.0645s0025, Cagra.2564s0022, Cagra.0083s0005, Cagra.2281s0004, Cagra.4195s0005, Cagra.0334s0009, Cagra.0096s0065, Cagra.2238s0025, Cagra.4006s0020, Cagra.0007s0018, Cagra.0483s0064, Cagra.0114s0069, Cagra.1508s0052, Cagra.1681s0013, Cagra.5323s0008, Cagra.5742s0017, Cagra.2524s0003,
Cagra.0925s0032, Cagra.1194s0037, Cagra.0338s0017, Cagra.0897s0082, Cagra.0613s0003, Cagra.2625s0004, Cagra.0147s0012, Cagra.1078s0020, Cagra.1365s0011, Cagra.0812s0030, Cagra.1517s0029, Cagra.0114s0050, Cagra.4326s0006, Cagra.0255s0035, Cagra.3706s0022, Cagra.6845s0076, Cagra.3930s0008, Cagra.15158s0002, Cagra.3691s0001, Cagra.1097s0008, Cagra.0248s0041, Cagra.0551s0009, Cagra.0007s0036, Cagra.6777s0011, Cagra.15036s0058,
Cagra.0239s0029, Cagra.1225s0110, Cagra.0202s0037, Cagra.1398s0029, Cagra.4686s0017, Cagra.2174s0006, Cagra.2240s0021, Cagra.5641s0050, Cagra.1562s0036, Cagra.13578s0001, Cagra.0925s0017, Cagra.2350s0086, Cagra.0686s0030, Cagra.0179s0044, Cagra.1393s0003, Cagra.1658s0007, Cagra.0612s0070, Cagra.0897s0062, Cagra.16778s0005, Cagra.5650s0009, Cagra.1671s0307, Cagra.0090s0027, Cagra.0876s0023, Cagra.1850s0039, Cagra.0534s0014,
Cagra.2240s0018, Cagra.7865s0011, Cagra.0338s0025, Cagra.8111s0010, Cagra.0917s0019, Cagra.9566s0006, Cagra.0917s0070, Cagra.3517s0040, Cagra.0568s0112, Cagra.3418s0005, Cagra.14982s0002, Cagra.0570s0033, Cagra.4894s0008, Cagra.10015s0001, Cagra.0084s0041, Cagra.0050s0125, Cagra.0605s0024, Cagra.0534s0027, Cagra.0026s0047, Cagra.1211s0017, Cagra.1194s0009, Cagra.6254s0012, Cagra.0090s0023, Cagra.0964s0005, Cagra.3126s0019,
Cagra.3346s0028, Cagra.0888s0019, Cagra.15822s0010, Cagra.1968s0092, Cagra.0860s0024, Cagra.1655s0047, Cagra.1399s0010, Cagra.1642s0077, Cagra.1757s0018, Cagra.0926s0082, Cagra.3598s0011, Cagra.0430s0018, Cagra.2515s0048, Cagra.2961s0021, Cagra.4031s0044, Cagra.0926s0047, Cagra.6624s0028, Cagra.2098s0070, Cagra.9017s0004, Cagra.3060s0002, Cagra.1013s0001, Cagra.0568s0040, Cagra.1725s0059, Cagra.0799s0004, Cagra.3706s0027,
Cagra.2026s0019, Cagra.16943s0002, Cagra.0434s0053, Cagra.4326s0007, Cagra.0193s0003, Cagra.1508s0078, Cagra.0050s0027, Cagra.1062s0023, Cagra.0248s0110, Cagra.2870s0001, Cagra.1036s0070, Cagra.1226s0060, Cagra.0844s0007, Cagra.0026s0013, Cagra.1671s0252, Cagra.3346s0013, Cagra.0534s0048, Cagra.0844s0041, Cagra.1517s0004, Cagra.0248s0085, Cagra.3517s0017, Cagra.0914s0001, Cagra.6357s0008, Cagra.4686s0016, Cagra.1891s0027,
Cagra.11598s0006, Cagra.3519s0032, Cagra.2315s0005, Cagra.2438s0030, Cagra.0342s0003, Cagra.1365s0012, Cagra.1361s0009, Cagra.0605s0109, Cagra.2519s0041, Cagra.0133s0101, Cagra.0380s0007, Cagra.0301s0016, Cagra.0205s0002, Cagra.0026s0001, Cagra.0535s0002, Cagra.0995s0001, Cagra.1504s0047, Cagra.1884s0012, Cagra.0846s0013, Cagra.2897s0023, Cagra.7526s0025, Cagra.2641s0018, Cagra.0664s0018, Cagra.1085s0026, Cagra.1062s0035,
Cagra.6722s0002, Cagra.0090s0014, Cagra.0917s0016, Cagra.22847s0002, Cagra.0712s0019, Cagra.3514s0004, Cagra.1561s0053, Cagra.1952s0032, Cagra.2418s0030, Cagra.21096s0001, Cagra.0706s0004, Cagra.1744s0014, Cagra.0487s0012, Cagra.0096s0087, Cagra.1655s0003, Cagra.0824s0036, Cagra.3262s0002, Cagra.0570s0014, Cagra.2897s0008, Cagra.1202s0001, Cagra.9490s0001, Cagra.1365s0107, Cagra.3418s0006, Cagra.0993s0084, Cagra.20893s0008,
Cagra.6307s0006, Cagra.1194s0065, Cagra.0228s0008, Cagra.1742s0048, Cagra.4091s0022, Cagra.0562s0052, Cagra.0551s0010, Cagra.4694s0004, Cagra.0402s0009, Cagra.1671s0209, Cagra.1036s0072, Cagra.3501s0088, Cagra.7055s0010, Cagra.10726s0002, Cagra.0664s0077, Cagra.12076s0011, Cagra.6170s0005, Cagra.21102s0002, Cagra.3793s0015, Cagra.11598s0007, Cagra.4894s0019, Cagra.0534s0013, Cagra.0495s0028, Cagra.1043s0031, Cagra.2897s0024,
Cagra.4669s0003, Cagra.1194s0074, Cagra.5641s0020, Cagra.3598s0010, Cagra.2455s0001, Cagra.0716s0019, Cagra.2418s0018, Cagra.3782s0008, Cagra.2524s0004, Cagra.0062s0007, Cagra.1671s0020, Cagra.5222s0005, Cagra.3631s0015, Cagra.1968s0116, Cagra.6197s0003, Cagra.0926s0050, Cagra.0716s0075, Cagra.1681s0011, Cagra.0483s0087, Cagra.11598s0009, Cagra.1681s0022, Cagra.1383s0030, Cagra.4082s0032, Cagra.0316s0049, Cagra.0605s0025,
Cagra.1361s0056, Cagra.1365s0001, Cagra.2248s0024, Cagra.2240s0023, Cagra.0846s0009, Cagra.1398s0043, Cagra.0380s0055, Cagra.1043s0012, Cagra.0535s0003, Cagra.4093s0013, Cagra.4091s0026, Cagra.2346s0010, Cagra.10221s0002, Cagra.0430s0057, Cagra.5323s0004, Cagra.2991s0028, Cagra.2564s0013, Cagra.16217s0001, Cagra.0629s0014, Cagra.0068s0011, Cagra.1036s0040, Cagra.0068s0010, Cagra.1060s0003, Cagra.1891s0026, Cagra.3514s0003,
Cagra.1508s0051, Cagra.1232s0009, Cagra.6942s0001, Cagra.3126s0022, Cagra.3418s0007, Cagra.0686s0079, Cagra.4396s0053, Cagra.0430s0041, Cagra.0288s0004, Cagra.6777s0024, Cagra.1225s0079, Cagra.3501s0018, Cagra.1642s0085, Cagra.1317s0013, Cagra.2350s0081, Cagra.0007s0068, Cagra.0578s0066, Cagra.3756s0007, Cagra.0268s0020, Cagra.26283s0001, Cagra.6160s0007, Cagra.0569s0001, Cagra.1004s0009, Cagra.0380s0034, Cagra.0239s0052,
Cagra.0824s0017, Cagra.0943s0005, Cagra.6254s0024, Cagra.6942s0015, Cagra.1301s0004, Cagra.0751s0023, Cagra.0380s0008, Cagra.2026s0020, Cagra.23565s0009, Cagra.0062s0041, Cagra.0062s0026, Cagra.0228s0007, Cagra.0712s0024, Cagra.1561s0046, Cagra.3519s0033, Cagra.3373s0043, Cagra.0706s0010, Cagra.0891s0041, Cagra.2622s0001, Cagra.0056s0004, Cagra.2418s0024, Cagra.4845s0007, Cagra.1961s0058, Cagra.0701s0025, Cagra.0268s0022,
Cagra.0179s0004, Cagra.0698s0010, Cagra.0133s0079, Cagra.0228s0010, Cagra.0228s0011, Cagra.4093s0017, Cagra.0239s0051, Cagra.1562s0034, Cagra.1085s0057, Cagra.0917s0017, Cagra.0483s0066, Cagra.7234s0003, Cagra.6054s0003, Cagra.2471s0024, Cagra.0799s0005, Cagra.2848s0034, Cagra.0050s0124, Cagra.4396s0054, Cagra.3501s0026, Cagra.0050s0116, Cagra.4396s0072, Cagra.1393s0001, Cagra.9616s0001, Cagra.10445s0012, Cagra.4138s0021,
Cagra.0691s0003, Cagra.1671s0286, Cagra.2515s0052, Cagra.2418s0032, Cagra.8004s0002, Cagra.25917s0003, Cagra.0612s0041, Cagra.1671s0251, Cagra.0086s0063, Cagra.1365s0010, Cagra.1264s0004, Cagra.2007s0013, Cagra.0568s0005, Cagra.0380s0056, Cagra.3631s0014, Cagra.0812s0002, Cagra.3784s0003, Cagra.0686s0020, Cagra.2306s0018, Cagra.0534s0047, Cagra.0844s0029, Cagra.2564s0025, Cagra.5323s0005, Cagra.0026s0054, Cagra.6263s0010,
Cagra.1390s0002, Cagra.2471s0054, Cagra.0568s0116, Cagra.2238s0067, Cagra.0612s0093, Cagra.3631s0010, Cagra.3519s0022, Cagra.5557s0007, Cagra.2179s0038, Cagra.1664s0001, Cagra.4082s0031, Cagra.3325s0009, Cagra.13611s0003, Cagra.0664s0030, Cagra.4909s0032, Cagra.2179s0039, Cagra.6254s0001, Cagra.0860s0023, Cagra.1961s0077, Cagra.0084s0054, Cagra.3501s0087, Cagra.2991s0029, Cagra.1535s0005, Cagra.3517s0039, Cagra.2151s0007,
Cagra.1225s0096, Cagra.1757s0017, Cagra.0003s0031, Cagra.0824s0023, Cagra.1725s0065, Cagra.0210s0006, Cagra.1194s0062, Cagra.6767s0002, Cagra.7526s0027, Cagra.3954s0020, Cagra.10840s0025, Cagra.2129s0013, Cagra.1642s0041, Cagra.0380s0030, Cagra.3519s0023, Cagra.1822s0062, Cagra.0205s0001, Cagra.0542s0010, Cagra.0846s0012, Cagra.0993s0006, Cagra.1508s0057, Cagra.0434s0052, Cagra.1671s0244, Cagra.2848s0088, Cagra.9490s0018,
Cagra.0686s0024, Cagra.0666s0017, Cagra.1626s0049, Cagra.2306s0007, Cagra.0926s0041, Cagra.13768s0014, Cagra.0007s0084, Cagra.25917s0002, Cagra.0179s0041, Cagra.6133s0021, Cagra.2383s0010, Cagra.1629s0069, Cagra.0495s0064, Cagra.1696s0031, Cagra.1613s0012, Cagra.3517s0052, Cagra.1714s0008, Cagra.1226s0059, Cagra.3648s0001, Cagra.0952s0001, Cagra.1194s0033
